Thyroid hormone biosynthesis in Drymodes brunneopygia

Class: Hormone biosynthesis. Proteins placed by automatic annotation (unreviewed entries).

Member: NAD(P)H oxidase (H2O2-forming) (EC 1.6.3.1). Genes: Duox2 (DRYBRU_R08874, A0A7L3KPH1)
  NADPH + O2 + H(+) = H2O2 + NADP(+) [RHEA:11260]
  NADH + O2 + H(+) = H2O2 + NAD(+) [RHEA:11264]
